Peptidoglycan recycling in Cupriavidus pauculus

Class: Cell wall biogenesis. Proteins placed by automatic annotation (unreviewed entries).

Member: anhydro-N-acetylmuramic acid kinase (EC 2.7.1.170). Genes: anmK (CYJ10_03200, A0A2N5CJA6), anmK (EHF44_03320, A0A3G8GX50), anmK (FOB72_12420, A0A5P2H420)
  1,6-anhydro-N-acetyl-beta-muramate + ATP + H2O = N-acetyl-D-muramate 6-phosphate + ADP + H(+) [RHEA:24952]
Member: UDP-N-acetylmuramate L-alanyl-gamma-D-glutamyl-meso-2,6-diaminoheptanedioate ligase (EC 6.3.2.45). Genes: mpl (CYJ10_06420, A0A2N5CGL1), mpl (EHF44_08065, A0A3G8GYT0), mpl (FOB72_00265, A0A5P2GZF7)
  UDP-N-acetyl-alpha-D-muramate + L-alanyl-gamma-D-glutamyl-meso-2,6-diaminopimelate + ATP = UDP-N-acetyl-alpha-D-muramoyl-L-alanyl-gamma-D-glutamyl-meso-2,6-diaminopimelate + ADP + phosphate + H(+) [RHEA:29563]
Other members. Genes: nagZ (CYJ10_19550, A0A2N5C9Q7), nagZ (EHF44_11300, A0A3G8H3C0), nagZ (FOB72_02940, A0A5P2H0T5)
